Organism: Nocardia mangyaensis. Proteins placed by automatic annotation (unreviewed entries).

Sub-pathway: L-tryptophan from chorismate
Step 1 of 5: anthranilate synthase (EC 4.1.3.27). Genes: trpE (BOX37_09580, A0A1J0VQ79)
  chorismate + L-glutamine = anthranilate + pyruvate + L-glutamate + H(+) [RHEA:21732]
Step 2 of 5: anthranilate phosphoribosyltransferase (EC 2.4.2.18). Genes: trpD (BOX37_08905, A0A1J0VQ32)
  N-(5-phospho-beta-D-ribosyl)anthranilate + diphosphate = 5-phospho-alpha-D-ribose 1-diphosphate + anthranilate [RHEA:11768]
Step 3 of 5: phosphoribosylanthranilate isomerase (EC 5.3.1.24). Genes: trpF (BOX37_08895, A0A1J0VPV3)
  N-(5-phospho-beta-D-ribosyl)anthranilate = 1-(2-carboxyphenylamino)-1-deoxy-D-ribulose 5-phosphate [RHEA:21540]
Step 4 of 5: indole-3-glycerol-phosphate synthase (EC 4.1.1.48). Genes: trpC (BOX37_09590, A0A1J0VQ58)
  1-(2-carboxyphenylamino)-1-deoxy-D-ribulose 5-phosphate + H(+) = (1S,2R)-1-C-(indol-3-yl)glycerol 3-phosphate + CO2 + H2O [RHEA:23476]
Step 5 of 5: tryptophan synthase (EC 4.2.1.20). Genes: trpA (BOX37_09600, A0A1J0VQ52), trpB (BOX37_09595, A0A1J0VQ59)
  (1S,2R)-1-C-(indol-3-yl)glycerol 3-phosphate + L-serine = D-glyceraldehyde 3-phosphate + L-tryptophan + H2O [RHEA:10532]

Pathway: L-tryptophan biosynthesis (amino-acid biosynthesis) in Nocardia mangyaensis.
